A KEGG organism pathway
Organism: Congregicoccus parvus (Prokaryotes > Bacteria > Verrucomicrobiota > Congregicoccus)
Genes are placed on KEGG's reference pathway by orthology. The organism may not use every step.
Only part of this genome's gene assignments is listed here.

Reaction sequence 1 (genes listed for only part of it)
(1) UDP-N-acetyl-alpha-D-glucosamine => UDP-3-O-(3-hydroxytetradecanoyl)-N-acetylglucosamine. (3R)-3-Hydroxytetradecanoyl-[acyl-carrier protein] + UDP-N-acetyl-alpha-D-glucosamine <=> Acyl-carrier protein + UDP-3-O-(3-hydroxytetradecanoyl)-N-acetylglucosamine (R04567, EC 2.3.1.129). Catalysed by UDP-N-acetylglucosamine acyltransferase: lpxA_1 (ASA1KI_03290), lpxA_2 (ASA1KI_44810).
(2) UDP-3-O-(3-hydroxytetradecanoyl)-N-acetylglucosamine => UDP-3-O-(3-hydroxytetradecanoyl)-D-glucosamine. UDP-3-O-(3-hydroxytetradecanoyl)-N-acetylglucosamine + H2O <=> UDP-3-O-(3-hydroxytetradecanoyl)-D-glucosamine + Acetate (R04587, EC 3.5.1.108). Catalysed by UDP-3-O-[3-hydroxymyristoyl] N-acetylglucosamine deacetylase / 3-hydroxyacyl-[acyl-carrier-protein] dehydratase: ASA1KI_44820.
(3) UDP-3-O-(3-hydroxytetradecanoyl)-D-glucosamine => UDP-2,3-bis(3-hydroxytetradecanoyl)glucosamine. UDP-3-O-(3-hydroxytetradecanoyl)-D-glucosamine + (3R)-3-Hydroxytetradecanoyl-[acyl-carrier protein] <=> UDP-2,3-bis(3-hydroxytetradecanoyl)glucosamine + Acyl-carrier protein (R04550, EC 2.3.1.191). Catalysed by UDP-3-O-[3-hydroxymyristoyl] glucosamine N-acyltransferase: lpxD_1 (ASA1KI_19980), lpxD_2 (ASA1KI_20260).
(4) UDP-2,3-bis(3-hydroxytetradecanoyl)glucosamine => Lipid X. UDP-2,3-bis(3-hydroxytetradecanoyl)glucosamine + H2O <=> UMP + Lipid X (R04549, EC 3.6.1.54). Catalysed by UDP-2,3-diacylglucosamine hydrolase: lpxI (ASA1KI_27900).
(5) UDP-2,3-bis(3-hydroxytetradecanoyl)glucosamine + Lipid X => Lipid A disaccharide. UDP-2,3-bis(3-hydroxytetradecanoyl)glucosamine + Lipid X <=> UDP + Lipid A disaccharide (R04606, EC 2.4.1.182). Catalysed by lipid-A-disaccharide synthase: lpxB (ASA1KI_33160).
(6) Lipid A disaccharide => 2,3,2'3'-Tetrakis(3-hydroxytetradecanoyl)-D-glucosaminyl-1,6-beta-D-glucosamine 1,4'-bisphosphate. ATP + Lipid A disaccharide <=> ADP + 2,3,2'3'-Tetrakis(3-hydroxytetradecanoyl)-D-glucosaminyl-1,6-beta-D-glucosamine 1,4'-bisphosphate (R04657, EC 2.7.1.130). Catalysed by tetraacyldisaccharide 4'-kinase: lpxK (ASA1KI_30440).
(7) 2,3,2'3'-Tetrakis(3-hydroxytetradecanoyl)-D-glucosaminyl-1,6-beta-D-glucosamine 1,4'-bisphosphate => 3-Deoxy-D-manno-octulosonyl-lipid IV(A). Reaction R04658.
(8) 3-Deoxy-D-manno-octulosonyl-lipid IV(A) => KDO2-lipid IVA. Reaction R05074.
(9) KDO2-lipid IVA => Lauroyl-KDO2-lipid IV(A). Reaction R05146.
(10) Lauroyl-KDO2-lipid IV(A) => KDO2-lipid A. Reaction R05075.

This pathway is Lipopolysaccharide biosynthesis - Congregicoccus parvus.
KEGG pathway oba00540
Class: Metabolism > Glycan biosynthesis and metabolism
